Reactions with no subsystem in Flavobacterium anhuiense (part 2 of 2)
Subsystem of KBase model GCF_001705175.1, a genome-scale metabolic model of Flavobacterium anhuiense. It holds 196 reactions and 195 genes.

91. 8-methyl-3-hydroxy-decanoyl-ACP hydro-lyase (rxn05369_c0), EC 4.2.1.0
   8-methyl-3-hydroxy-decanoyl-ACP -> H2O + 8-methyl-trans-dec-2-enoyl-ACP  (cytosol)

92. 8-methyl-trans-dec-2-enoyl-ACP:NADP+ oxidoreductase (A-specific) (rxn05370_c0), EC 1.3.1.0
   NADPH + H+ + 8-methyl-trans-dec-2-enoyl-ACP -> NADP + 8-methyl-decanoyl-ACP  (cytosol)
   Genes: BB050_RS13025

93. 8-methyl-decanoyl-ACP:malonyl-[acyl-carrier-protein] C-acyltransferase (decarboxylating) (rxn05371_c0), EC 2.3.1.0
   Malonyl-acyl-carrierprotein- + 8-methyl-decanoyl-ACP -> CO2 + ACP + 10-methyl-3-oxo-dodecanoyl-ACP  (cytosol)
   Genes: BB050_RS11170 and fabF and BB050_RS10230 and BB050_RS15680 and BB050_RS07475 and BB050_RS09360 and BB050_RS20090 and fabF

94. 10-methyl-3-oxo-dodecanoyl-ACP:NADP+ oxidoreductase (rxn05372_c0), EC 1.1.1.0
   NADPH + H+ + 10-methyl-3-oxo-dodecanoyl-ACP <-> NADP + 10-methyl-3-hydroxy-dodecanoyl-ACP  (cytosol)
   Genes: BB050_RS03555 and BB050_RS19525 and BB050_RS05090 and BB050_RS02925 and BB050_RS12505 and BB050_RS07480 and fabG and BB050_RS20115 and BB050_RS13710 and BB050_RS07465

95. 10-methyl-3-hydroxy-dodecanoyl-ACP hydro-lyase (rxn05373_c0), EC 4.2.1.0
   10-methyl-3-hydroxy-dodecanoyl-ACP -> H2O + 10-methyl-trans-dodec-2-enoyl-ACP  (cytosol)

96. 10-methyl-trans-dodec-2-enoyl-ACP:NADP+ oxidoreductase (A-specific) (rxn05374_c0), EC 1.3.1.0
   NADPH + H+ + 10-methyl-trans-dodec-2-enoyl-ACP -> NADP + 10-methyl-dodecanoyl-ACP  (cytosol)
   Genes: BB050_RS13025

97. 10-methyl-dodecanoyl-ACP:malonyl-[acyl-carrier-protein] C-acyltransferase (decarboxylating) (rxn05375_c0), EC 2.3.1.0
   Malonyl-acyl-carrierprotein- + 10-methyl-dodecanoyl-ACP -> CO2 + ACP + 12-methyl-3-oxo-tetra-decanoyl-ACP  (cytosol)
   Genes: BB050_RS11170 and BB050_RS10230 and BB050_RS15680 and BB050_RS07475 and fabF and BB050_RS09360 and BB050_RS20090 and fabF

98. 12-methyl-3-oxo-tetra-decanoyl-ACP:NADP+ oxidoreductase (rxn05376_c0), EC 1.1.1.0
   NADPH + H+ + 12-methyl-3-oxo-tetra-decanoyl-ACP <-> NADP + 12-methyl-3-hydroxy-tetra-decanoyl-ACP  (cytosol)
   Genes: BB050_RS03555 and BB050_RS19525 and BB050_RS02925 and BB050_RS05090 and BB050_RS12505 and BB050_RS07480 and fabG and BB050_RS20115 and BB050_RS13710 and BB050_RS07465

99. 12-methyl-3-hydroxy-tetra-decanoyl-ACP hydro-lyase (rxn05377_c0), EC 4.2.1.0
   12-methyl-3-hydroxy-tetra-decanoyl-ACP -> H2O + 12-methyl-trans-tetra-dec-2-enoyl-ACP  (cytosol)

100. 12-methyl-trans-tetra-dec-2-enoyl-ACP:NADP+ oxidoreductase (A-specific) (rxn05378_c0), EC 1.3.1.0
   NADPH + H+ + 12-methyl-trans-tetra-dec-2-enoyl-ACP -> NADP + 12-methyl-tetra-decanoyl-ACP  (cytosol)
   Genes: BB050_RS13025

101. 12-methyl-tetra-decanoyl-ACP:malonyl-[acyl-carrier-protein] C-acyltransferase (decarboxylating) (rxn05379_c0), EC 2.3.1.0
   Malonyl-acyl-carrierprotein- + 12-methyl-tetra-decanoyl-ACP -> CO2 + ACP + 14-methyl-3-oxo-hexa-decanoyl-ACP  (cytosol)
   Genes: BB050_RS11170 and fabF and BB050_RS10230 and BB050_RS15680 and BB050_RS07475 and BB050_RS09360 and BB050_RS20090 and fabF

102. 14-methyl-3-oxo-hexa-decanoyl-ACP:NADP+ oxidoreductase (rxn05380_c0), EC 1.1.1.0
   NADPH + H+ + 14-methyl-3-oxo-hexa-decanoyl-ACP <-> NADP + 14-methyl-3-hydroxy-hexa-decanoyl-ACP  (cytosol)
   Genes: BB050_RS03555 and BB050_RS19525 and BB050_RS05090 and BB050_RS02925 and BB050_RS12505 and BB050_RS07480 and fabG and BB050_RS20115 and BB050_RS13710 and BB050_RS07465

103. 14-methyl-3-hydroxy-hexa-decanoyl-ACP hydro-lyase (rxn05381_c0), EC 4.2.1.0
   14-methyl-3-hydroxy-hexa-decanoyl-ACP -> H2O + 14-methyl-trans-hexa-dec-2-enoyl-ACP  (cytosol)

104. 14-methyl-trans-hexa-dec-2-enoyl-ACP:NADP+ oxidoreductase (A-specific) (rxn05382_c0), EC 1.3.1.0
   NADPH + H+ + 14-methyl-trans-hexa-dec-2-enoyl-ACP -> NADP + 14-methyl-hexa-decanoyl-ACP  (cytosol)
   Genes: BB050_RS13025

105. citrate hydroxymutase (rxn00973_c0), EC 4.2.1.3
   Citrate <-> Isocitrate  (cytosol)
   Genes: BB050_RS03155 and BB050_RS03160

106. DNA replication (rxn13783_c0)
   -> DNA replication  (cytosol)
   Genes: gyrB and priA and gyrA and dnaA and BB050_RS00820 and dnaE and holA and BB050_RS05325 and dnaX and dnaG and dnaN and topA and BB050_RS08430 and ligA and BB050_RS00825 and BB050_RS18935 and BB050_RS07970 and BB050_RS15090

107. aminopeptidase (rxn12637_c0), EC 3.4.13.18
   H2O + gly-asp-L <-> Glycine + L-Aspartate  (cytosol)
   Genes: (map and map) or BB050_RS20270 or BB050_RS06280 or BB050_RS01130 or BB050_RS17075 or BB050_RS17075

108. Gly-Phe aminopeptidase (rxn12846_c0), EC 3.4.11.2
   H2O + Gly-Phe <-> Glycine + L-Phenylalanine  (cytosol)
   Genes: (map and map) or BB050_RS20270 or BB050_RS06280 or BB050_RS01130 or BB050_RS17075 or BB050_RS17075

109. aminopeptidase (rxn12641_c0), EC 3.4.13.18
   H2O + L-alanylglycine <-> Glycine + L-Alanine  (cytosol)
   Genes: (map and map) or BB050_RS20270 or BB050_RS06280 or BB050_RS01130 or BB050_RS17075 or BB050_RS17075

110. Gly-Try aminopeptidase (rxn12847_c0), EC 3.4.11.2
   H2O + Gly-Tyr <-> Glycine + L-Tyrosine  (cytosol)
   Genes: (map and map) or BB050_RS20270 or BB050_RS06280 or BB050_RS01130 or BB050_RS17075 or BB050_RS17075

111. aminopeptidase (rxn12646_c0), EC 3.4.13.18
   H2O + Gly-Gln <-> Glycine + L-Glutamine  (cytosol)
   Genes: (map and map) or BB050_RS20270 or BB050_RS06280 or BB050_RS01130 or BB050_RS17075 or BB050_RS17075

112. Gly-Cys aminopeptidase (rxn12844_c0), EC 3.4.11.2
   H2O + Gly-Cys <-> Glycine + L-Cysteine  (cytosol)
   Genes: (map and map) or BB050_RS20270 or BB050_RS06280 or BB050_RS01130 or BB050_RS17075 or BB050_RS17075

113. methionyl aminopeptidase (rxn12634_c0)
   H2O + gly-glu-L <-> L-Glutamate + Glycine  (cytosol)
   Genes: (map and map) or BB050_RS20270 or BB050_RS06280 or BB050_RS01130 or BB050_RS17075 or BB050_RS17075

114. 10-Formyltetrahydrofolate:L-glutamate ligase (ADP-forming) (rxn01210_c0), EC 6.3.2.12, 6.3.2.17
   ATP + L-Glutamate + 10-Formyltetrahydrofolate -> ADP + Phosphate + H+ + 10-Formyl-THF-L-glutamate  (cytosol)
   Genes: BB050_RS10160

115. methionyl aminopeptidase (rxn12640_c0)
   H2O + ala-L-glu-L <-> L-Glutamate + L-Alanine  (cytosol)
   Genes: (map and map) or BB050_RS20270 or BB050_RS06280 or BB050_RS01130 or BB050_RS17075 or BB050_RS17075

116. 4-Hydroxy-L-glutamate:2-oxoglutarate aminotransferase (rxn02339_c0), EC 2.6.1.23
   2-Oxoglutarate + 4-Hydroxy-L-glutamate <-> L-Glutamate + 4-Hydroxy-2-oxoglutarate  (cytosol)
   Genes: BB050_RS09910 and BB050_RS04215 and pdxR and BB050_RS01775 and BB050_RS12370

117. gamma-glutamyltranspeptidase family protein (rxn02792_c0), EC 2.3.2.2
   L-Glutamate + H+ + L-3-Cyanoalanine -> H2O + CO2 + gamma-Glutamyl-3-aminopropiononitrile  (cytosol)
   Genes: ggt

118. methionyl aminopeptidase (rxn12644_c0)
   H2O + ala-L-Thr-L <-> L-Alanine + L-Threonine  (cytosol)
   Genes: (map and map) or BB050_RS20270 or BB050_RS06280 or BB050_RS01130 or BB050_RS17075 or BB050_RS17075

119. aminopeptidase (rxn12639_c0), EC 3.4.13.18
   H2O + Ala-Gln <-> L-Alanine + L-Glutamine  (cytosol)
   Genes: (map and map) or BB050_RS20270 or BB050_RS06280 or BB050_RS01130 or BB050_RS17075 or BB050_RS17075

120. aminopeptidase (rxn12633_c0), EC 3.4.13.18
   H2O + ala-L-asp-L <-> L-Alanine + L-Aspartate  (cytosol)
   Genes: (map and map) or BB050_RS20270 or BB050_RS06280 or BB050_RS01130 or BB050_RS17075 or BB050_RS17075

121. aminopeptidase (rxn12642_c0), EC 3.4.13.18
   H2O + Ala-His <-> L-Alanine + L-Histidine  (cytosol)
   Genes: (map and map) or BB050_RS20270 or BB050_RS06280 or BB050_RS01130 or BB050_RS17075 or BB050_RS17075

122. methionyl aminopeptidase (rxn12636_c0)
   H2O + H+ + met-L-ala-L <-> L-Alanine + L-Methionine  (cytosol)
   Genes: (map and map) or BB050_RS20270 or BB050_RS06280 or BB050_RS01130 or BB050_RS17075 or BB050_RS17075

123. aminopeptidase (rxn12635_c0), EC 3.4.13.18
   H2O + Gly-Met <-> Glycine + L-Methionine  (cytosol)
   Genes: (map and map) or BB050_RS20270 or BB050_RS06280 or BB050_RS01130 or BB050_RS17075 or BB050_RS17075

124. Gly-Leu aminopeptidase (rxn12845_c0), EC 3.4.11.2
   H2O + Gly-Leu <-> Glycine + L-Leucine  (cytosol)
   Genes: (map and map) or BB050_RS20270 or BB050_RS06280 or BB050_RS01130 or BB050_RS17075 or BB050_RS17075

125. methionyl aminopeptidase (rxn12645_c0)
   H2O + gly-asn-L <-> Glycine + L-Asparagine  (cytosol)
   Genes: (map and map) or BB050_RS20270 or BB050_RS06280 or BB050_RS01130 or BB050_RS17075 or BB050_RS17075

126. 14-methyl-trans-pentadec-2-enoyl-ACP:NADP+ oxidoreductase (A-specific) (rxn05432_c0), EC 1.3.1.0
   NADPH + H+ + 14-methyl-trans-pentadec-2-enoyl-ACP -> NADP + 14-methyl-pentadecanoyl-ACP  (cytosol)
   Genes: BB050_RS13025

127. 10-methyl-trans-undec-2-enoyl-ACP:NADP+ oxidoreductase (A-specific) (rxn05424_c0), EC 1.3.1.0
   NADPH + H+ + 10-methyl-trans-undec-2-enoyl-ACP -> NADP + 10-methyl-undecanoyl-ACP  (cytosol)
   Genes: BB050_RS13025

128. 10-methyl-undecanoyl-ACP:malonyl-[acyl-carrier-protein] C-acyltransferase (decarboxylating) (rxn05425_c0), EC 2.3.1.0
   Malonyl-acyl-carrierprotein- + 10-methyl-undecanoyl-ACP -> CO2 + ACP + 12-methyl-3-oxo-tridecanoyl-ACP  (cytosol)
   Genes: BB050_RS11170 and fabF and BB050_RS10230 and BB050_RS15680 and BB050_RS07475 and BB050_RS09360 and BB050_RS20090 and fabF

129. 12-methyl-3-oxo-tridecanoyl-ACP:NADP+ oxidoreductase (rxn05426_c0), EC 1.1.1.0
   NADPH + H+ + 12-methyl-3-oxo-tridecanoyl-ACP <-> NADP + 12-methyl-3-hydroxy-tridecanoyl-ACP  (cytosol)
   Genes: BB050_RS03555 and BB050_RS19525 and BB050_RS02925 and BB050_RS05090 and BB050_RS12505 and BB050_RS07480 and fabG and BB050_RS20115 and BB050_RS13710 and BB050_RS07465

130. NAD kinase (dTTP) (rxn10060_c0), EC 2.7.1.23
   NAD + TTP <-> NADP + H+ + dTDP  (cytosol)
   Genes: BB050_RS04485

131. methionyl aminopeptidase (rxn12638_c0)
   H2O + gly-pro-L -> Glycine + L-Proline  (cytosol)
   Genes: (map and map) or BB050_RS20270 or BB050_RS06280 or BB050_RS01130 or BB050_RS17075 or BB050_RS17075

132. (S)-2-methylbutanoyl-CoA:oxygen 2,3-oxidoreductase (rxn02268_c0), EC 1.3.99.2
   O2 + 2 2-Methylbutyryl-CoA -> 2 H2O + 2 Tiglyl-CoA  (cytosol)
   Genes: BB050_RS03275 or (BB050_RS14030 and BB050_RS10190)

133. FACOAL150(anteiso) (rxn05248_c0), EC 6.2.1.3
   ATP + CoA + fa4 -> PPi + AMP + fa4coa  (cytosol)
   Genes: BB050_RS14120

134. 8-methyl-trans-non-2-enoyl-ACP:NADP+ oxidoreductase (A-specific) (rxn05420_c0), EC 1.3.1.0
   NADPH + H+ + 8-methyl-trans-non-2-enoyl-ACP -> NADP + 8-methyl-nonanoyl-ACP  (cytosol)
   Genes: BB050_RS13025

135. 8-methyl-nonanoyl-ACP:malonyl-[acyl-carrier-protein] C-acyltransferase (decarboxylating) (rxn05421_c0), EC 2.3.1.0
   Malonyl-acyl-carrierprotein- + 8-methyl-nonanoyl-ACP -> CO2 + ACP + 10-methyl-3-oxo-undecanoyl-ACP  (cytosol)
   Genes: BB050_RS11170 and fabF and BB050_RS10230 and BB050_RS15680 and BB050_RS07475 and BB050_RS09360 and BB050_RS20090 and fabF

136. 10-methyl-3-oxo-undecanoyl-ACP:NADP+ oxidoreductase (rxn05422_c0), EC 1.1.1.0
   NADPH + H+ + 10-methyl-3-oxo-undecanoyl-ACP <-> NADP + 10-methyl-3-hydroxy-undecanoyl-ACP  (cytosol)
   Genes: BB050_RS03555 and BB050_RS19525 and BB050_RS05090 and BB050_RS02925 and BB050_RS12505 and BB050_RS07480 and fabG and BB050_RS20115 and BB050_RS13710 and BB050_RS07465

137. 6-methyl-trans-hept-2-enoyl-ACP:NADP+ oxidoreductase (A-specific) (rxn05416_c0), EC 1.3.1.0
   NADPH + H+ + 6-methyl-trans-hept-2-enoyl-ACP -> NADP + 6-methyl-heptanoyl-ACP  (cytosol)
   Genes: BB050_RS13025

138. 6-methyl-heptanoyl-ACP:malonyl-[acyl-carrier-protein] C-acyltransferase (decarboxylating) (rxn05417_c0), EC 2.3.1.0
   Malonyl-acyl-carrierprotein- + 6-methyl-heptanoyl-ACP -> CO2 + ACP + 8-methyl-3-oxo-nonanoyl-ACP  (cytosol)
   Genes: BB050_RS11170 and BB050_RS10230 and BB050_RS15680 and fabF and BB050_RS07475 and BB050_RS09360 and BB050_RS20090 and fabF

139. 8-methyl-3-oxo-nonanoyl-ACP:NADP+ oxidoreductase (rxn05418_c0), EC 1.1.1.0
   NADPH + H+ + 8-methyl-3-oxo-nonanoyl-ACP <-> NADP + 8-methyl-3-hydroxy-nonanoyl-ACP  (cytosol)
   Genes: BB050_RS03555 and BB050_RS19525 and BB050_RS02925 and BB050_RS07465 and BB050_RS12505 and BB050_RS07480 and fabG and BB050_RS20115 and BB050_RS13710 and BB050_RS05090

140. NCAIR synthetase and NCAIR mutase (rxn05229_c0)
   ATP + H2CO3 + AIR -> ADP + Phosphate + H+ + 5'-Phosphoribosyl-4-carboxy-5-aminoimidazole  (cytosol)
   Genes: BB050_RS10295 and purE

141. 4-amino-5-hydroxymethyl-2-methylpyrimidine synthetase (rxn09997_c0)
   H2O + AIR <-> 0.5 O2 + Phosphate + H+ + Glycolaldehyde + Toxopyrimidine  (cytosol)
   Genes: thiC

142. Acetyl-CoA:carbon-dioxide ligase (ADP-forming) (rxn06673_c0), EC 6.4.1.2
   Acetyl-CoA + Carboxybiotin-carboxyl-carrier protein -> Malonyl-CoA + Holo-[carboxylase]  (cytosol)
   Genes: BB050_RS12145 and accD

143. guanylate kinase (GMP:dATP) (rxn09562_c0)
   H+ + dATP + GMP <-> GDP + dADP  (cytosol)
   Genes: gmk

144. RNA transcription (rxn13784_c0)
   -> RNA transcription  (cytosol)
   Genes: BB050_RS05815 and rpoB and trmD and BB050_RS10570 and nusA and rpoC and rnc and rnpA and BB050_RS13135

145. alpha-N-arabinofuranosidase (rxn09988_c0), EC 3.2.1.55
   2 H2O + Arabinan -> 3 L-Arabinose  (cytosol)
   Genes: BB050_RS16965 or BB050_RS07295

146. Ferrocytochrome-c:oxygen oxidoreductase (rxn00058_c0), EC 1.7.2.1, 1.9.3.1
   O2 + 4 H+ + 4 Cytochrome c2+ <-> 2 H2O + 4 Cytochrome c3+  (cytosol)
   Genes: BB050_RS00550 or BB050_RS04670 or BB050_RS04765 or BB050_RS04760 or BB050_RS04665 or ccoN or ccoN

147. aldehyde dehydrogenase (aminoacetaldehyde, NAD) (rxn05735_c0)
   H2O + NAD + Aminoacetaldehyde -> NADH + Glycine + 2 H+  (cytosol)
   Genes: BB050_RS14185 and BB050_RS04835 and BB050_RS19060

148. aminopeptidase (rxn12643_c0), EC 3.4.13.18
   H2O + Ala-Leu -> L-Alanine + L-Leucine  (cytosol)
   Genes: (map and map) or BB050_RS20270 or BB050_RS06280 or BB050_RS01130 or BB050_RS17075 or BB050_RS17075

149. FACOAL170(anteiso) (rxn05251_c0), EC 6.2.1.3
   ATP + CoA + fa12 -> PPi + AMP + fa12coa  (cytosol)
   Genes: BB050_RS14120

150. Protein biosynthesis (rxn13782_c0)
   -> Protein biosynthesis  (cytosol)
   Genes: rplA and rpsH and rpsM and rplC and pheS and rpsD and rplJ and rpsR and asnS and BB050_RS11810 and rplS and serS and rpsO and gltX and rpsQ and rplR and rpmD and tyrS and alaS and rplV and rpmH and thrS and rpsF and rpsB and rplP and cysS and rplT and hisS and rpmG and rpsK and fmt and rplX and pheT and rpsC and rpsG and rpmA and rpmF and BB050_RS06515 and rplL and metG and rpmC and rplM and rplO and rplU and rplE and ileS and BB050_RS18285 and BB050_RS01740 and trpS and rplN and lysS and BB050_RS09625 and rpsN and rpsI and tilS and rpsS and rpmB and rpsE and rplW and aspS and rpsT and rplQ and rplF and rpsU and rpsJ and rplB and rpsL and argS and rpmI and rplD

151. Octodecanoyl-ACP:NADP+ oxidoreductase (A-specific) (rxn05463_c0), EC 1.3.1.0
   NADPH + H+ + trans-Octodec-2-enoyl-ACP -> NADP + Octodecanoyl-ACP  (cytosol)
   Genes: BB050_RS13025

152. 4-methyl-trans-pent-2-enoyl-ACP:NADP+ oxidoreductase (A-specific) (rxn05412_c0), EC 1.3.1.0
   NADPH + H+ + 4-methyl-trans-pent-2-enoyl-ACP -> NADP + 4-methyl-pentanoyl-ACP  (cytosol)
   Genes: BB050_RS13025

153. 4-methyl-pentanoyl-ACP:malonyl-[acyl-carrier-protein] C-acyltransferase (decarboxylating) (rxn05413_c0), EC 2.3.1.0
   Malonyl-acyl-carrierprotein- + 4-methyl-pentanoyl-ACP -> CO2 + ACP + 6-methyl-3-oxo-heptanoyl-ACP  (cytosol)
   Genes: BB050_RS11170 and fabF and BB050_RS10230 and BB050_RS15680 and BB050_RS07475 and BB050_RS09360 and BB050_RS20090 and fabF

154. 6-methyl-3-oxo-heptanoyl-ACP:NADP+ oxidoreductase (rxn05414_c0), EC 1.1.1.0
   NADPH + H+ + 6-methyl-3-oxo-heptanoyl-ACP <-> NADP + 6-methyl-3-hydroxy-heptanoyl-ACP  (cytosol)
   Genes: BB050_RS03555 and BB050_RS19525 and BB050_RS05090 and BB050_RS02925 and BB050_RS12505 and BB050_RS07480 and fabG and BB050_RS20115 and BB050_RS13710 and BB050_RS07465

155. 12-methyl-trans-tridec-2-enoyl-ACP:NADP+ oxidoreductase (A-specific) (rxn05428_c0), EC 1.3.1.0
   NADPH + H+ + 12-methyl-trans-tridec-2-enoyl-ACP -> NADP + 12-methyl-tridecanoyl-ACP  (cytosol)
   Genes: BB050_RS13025

156. 12-methyl-tridecanoyl-ACP:malonyl-[acyl-carrier-protein] C-acyltransferase (decarboxylating) (rxn05429_c0), EC 2.3.1.0
   Malonyl-acyl-carrierprotein- + 12-methyl-tridecanoyl-ACP -> CO2 + ACP + 14-methyl-3-oxo-pentadecanoyl-ACP  (cytosol)
   Genes: BB050_RS11170 and fabF and BB050_RS10230 and BB050_RS15680 and BB050_RS07475 and BB050_RS09360 and BB050_RS20090 and fabF

157. 14-methyl-3-oxo-pentadecanoyl-ACP:NADP+ oxidoreductase (rxn05430_c0), EC 1.1.1.0
   NADPH + H+ + 14-methyl-3-oxo-pentadecanoyl-ACP <-> NADP + 14-methyl-3-hydroxy-pentadecanoyl-ACP  (cytosol)
   Genes: BB050_RS03555 and BB050_RS19525 and BB050_RS02925 and BB050_RS05090 and BB050_RS12505 and BB050_RS07480 and fabG and BB050_RS20115 and BB050_RS13710 and BB050_RS07465

158. acyl-CoA dehydrogenase (decanoyl-CoA) (rxn10012_c0)
   NADH + H+ + (2E)-Decenoyl-CoA -> NAD + Decanoyl-CoA  (cytosol)
   Genes: BB050_RS03275

159. teichuronic acid (n=45), unlinked, GalNAc-GlcA repeated (rxn09996_c0)
   45 UDPglucuronate + 45 UDP-N-acetyl-D-galactosamine <-> 45 UDP + 45 UMP + teichuronic acid (GlcA + GalNac, 45 repeating unit)  (cytosol)
   Genes: BB050_RS07735 and BB050_RS10720

160. 2-Acetolactate methylmutase (rxn02187_c0), EC 5.4.99.3
   ALCTT <-> 2-Oxo-3-hydroxyisovalerate  (cytosol)
   Genes: ilvC

161. 3-Oxooctodecanoyl-ACP:malonyl-[acyl-carrier-protein] C-acyltransferase (decarboxylating) (rxn05460_c0), EC 2.3.1.0
   hexadecanoyl-acp + Malonyl-acyl-carrierprotein- -> CO2 + ACP + 3-Oxooctodecanoyl-ACP  (cytosol)
   Genes: BB050_RS11170 and BB050_RS10230 and BB050_RS15680 and fabF and BB050_RS07475 and BB050_RS09360 and BB050_RS20090 and fabF

162. 3-Hydroxyoctodecanoyl-ACP:NADP+ oxidoreductase (rxn05461_c0), EC 1.1.1.0
   NADPH + H+ + 3-Oxooctodecanoyl-ACP <-> NADP + 3-Hydroxyoctodecanoyl-ACP  (cytosol)
   Genes: BB050_RS03555 and BB050_RS19525 and BB050_RS02925 and BB050_RS07465 and BB050_RS12505 and BB050_RS07480 and fabG and BB050_RS20115 and BB050_RS13710 and BB050_RS05090

163. rxn04132 (rxn04132_c0)
   H2O + 5-Hydroxyisourate -> CO2 + H+ + (R)-Allantoin  (cytosol)

164. D-mannose-6-phosphate aldose-ketose-isomerase (rxn00559_c0), EC 5.3.1.8
   D-mannose-6-phosphate <-> D-fructose-6-phosphate  (cytosol)
   Genes: BB050_RS10650 and BB050_RS11075

165. ATP:D-fructose 6-phosphotransferase (rxn00547_c0), EC 2.7.1.1, 2.7.1.4
   ATP + D-Fructose <-> ADP + H+ + D-fructose-6-phosphate  (cytosol)
   Genes: BB050_RS17610

166. D-glucose-6-phosphate aldose-ketose-isomerase (rxn00558_c0), EC 5.3.1.9
   D-glucose-6-phosphate <-> D-fructose-6-phosphate  (cytosol)
   Genes: pgi and BB050_RS07015

167. sulphite reductase (rxn05902_c0), EC 1.8.7.1
   3 H2O + H2S + 3 Oxidizedferredoxin <-> 6 H+ + Sulfite + 3 Reducedferredoxin  (cytosol)
   Genes: BB050_RS05470

168. FACOAL140(ISO) (rxn05247_c0), EC 6.2.1.3
   ATP + CoA + fa1 -> PPi + AMP + fa1coa  (cytosol)
   Genes: BB050_RS14120

169. beta-glucosidase (methyl-alpha-D-glucoside) (rxn09978_c0), EC 3.2.1.21
   H2O + alpha-Methyl-D-glucoside <-> D-Glucose + Methanol  (cytosol)
   Genes: BB050_RS20855 and BB050_RS13380

170. D-glucose aldose-ketose-isomerase (rxn00223_c0), EC 5.3.1.5
   D-Glucose <-> D-Fructose  (cytosol)
   Genes: xylA

171. beta-glucosidase (rxn09979_c0), EC 3.2.1.21
   H2O + beta-Methylglucoside <-> D-Glucose + Methanol  (cytosol)
   Genes: BB050_RS20855 and BB050_RS13380

172. Nitrous-oxide:(acceptor) oxidoreductase (NO-forming) (rxn11932_c0), EC 1.7.99.7
   Quinol + 2 NO <-> H2O + Chinone + Nitrous oxide  (cytosol)
   Genes: BB050_RS01070

173. Nitrogen:(NAD) oxidoreductase (N2O-forming) (rxn11937_c0), EC 1.7.99.6
   NADH + H+ + Nitrous oxide -> H2O + NAD + N2  (cytosol)
   Genes: nosZ

174. Glycerone phosphate phosphohydrolase (alkaline optimum) (rxn00743_c0), EC 3.1.3.1, 3.1.3.2
   H2O + Glycerone-phosphate -> Phosphate + Glycerone  (cytosol)
   Genes: BB050_RS20950 and BB050_RS02805 and pafA

175. FACOAL170(ISO) (rxn05252_c0), EC 6.2.1.3
   ATP + CoA + fa11 -> PPi + AMP + fa11coa  (cytosol)
   Genes: BB050_RS14120

176. FACOAL150(ISO) (rxn05249_c0), EC 6.2.1.3
   ATP + CoA + fa3 -> PPi + AMP + fa3coa  (cytosol)
   Genes: BB050_RS14120

177. Dihydrolipoamide:NAD+ oxidoreductase (rxn01241_c0), EC 1.8.1.4
   NAD + Dihydrolipoamide <-> NADH + H+ + Lipoamide  (cytosol)
   Genes: lpdA or lpdA or (lpdA and lpdA)

178. CDP-glycerol:poly(glycerophosphate) glycerophosphotransferase (rxn10192_c0), EC 2.7.8.12
   45 CDPglycerol + N-Acetyl-beta-D-mannosaminyl-1,4-N-acetyl-D- glucosaminyldiphosphoundecaprenol <-> 45 CMP + 45 H+ + Prenol-45n teichoic acid  (cytosol)
   Genes: BB050_RS00640

179. acyl-CoA dehydrogenase (dodecanoyl-CoA) (rxn10013_c0)
   NADH + H+ + (2E)-Dodecenoyl-CoA -> NAD + Lauroyl-CoA  (cytosol)
   Genes: BB050_RS03275

180. rxn04133 (rxn04133_c0)
   H2O + 5-Hydroxyisourate -> CO2 + H+ + Allantoin  (cytosol)

181. Nomega,Nomega'-dimethyl-L-arginine dimethylamidohydrolase (rxn01819_c0), EC 3.5.3.18
   H2O + NG,NG-Dimethyl-L-arginine -> Citrulline + (CH3)2NH  (cytosol)
   Genes: BB050_RS17095 and BB050_RS10595

182. Acetamide amidohydrolase (rxn00231_c0), EC 3.5.1.4
   H2O + Acetamide -> NH3 + Acetate  (cytosol)
   Genes: BB050_RS20960 and BB050_RS09295

183. protein-dithiol:NADP+ oxidoreductase (rxn06526_c0), EC 1.8.1.8
   NADP + Protein dithiol <-> NADPH + H+ + Protein disulfide  (cytosol)
   Genes: BB050_RS02450 and BB050_RS02835

184. 2-Methylpropanoyl-CoA:oxygen 2,3-oxidoreductase (rxn01923_c0), EC 1.3.99.2
   O2 + 2 Isobutyryl-CoA -> 2 H2O + 2 Methacrylyl-CoA  (cytosol)
   Genes: BB050_RS14030 and BB050_RS10190

185. palmitoyl-1-acylglycerol-3-phosphate O-acyltransferase (rxn10211_c0), EC 2.3.1.51
   Palmitoyl-CoA + 1-hexadecanoyl-sn-glycerol 3-phosphate -> CoA + 1,2-dihexadecanoyl-sn-glycerol 3-phosphate  (cytosol)
   Genes: BB050_RS08055 and BB050_RS07945

186. stearoyl-cardiolipin synthase (rxn10336_c0)
   2 Phosphatidylglycerol dioctadecanoyl -> Glycerol + Stearoylcardiolipin (B. subtilis)  (cytosol)

187. S-Adenosyl-L-methionine hydrolase (rxn00125_c0), EC 3.3.1.2
   H+ + 5-Methylthioadenosine + L-Homoserine -> H2O + S-Adenosyl-L-methionine  (cytosol)

188. Methyltransferase (rxn11944_c0), EC 2.1.1.-
   S-Adenosyl-L-methionine + Tetrahydropteroyltri-L-glutamate -> S-Adenosyl-homocysteine + H+ + 5-Methyltetrahydropteroyltri-L-glutamate  (cytosol)
   Genes: BB050_RS13850

189. 2-octaprenylphenol hydroxylase (rxn12225_c0)
   O2 + 2 2-Octaprenylphenol -> 2 2-Octaprenyl-6-hydroxyphenol  (cytosol)

190. 4-hydroxy-benzyl-alcohol dehydrogenase (rxn12239_c0)
   NAD + 4-Hydroxy-benzylalcohol -> NADH + H+ + p-Hydroxybenzaldehyde  (cytosol)

191. 2-octaprenyl-6-methoxyphenol hydroxylase (rxn12224_c0)
   O2 + 2-Octaprenyl-6-methoxyphenol -> H2O + 2-Octaprenyl-6-methoxy-1,4-benzoquinone  (cytosol)

192. rxn12008 (rxn12008_c0), EC 2.5.1.-
   Isopentenyldiphosphate + all-trans-Heptaprenyl diphosphate -> PPi + H+ + Farnesylfarnesylgeraniol  (cytosol)

193. peptide-methionine:thioredoxin-disulfide S-oxidoreductase (rxn07438_c0), EC 1.8.4.12
   H2O + trdox + Peptide-L-methionine <-> trdrd + Peptide-L-methionine (R)-S-oxide  (cytosol)
   Genes: msrB and msrB

194. hydrogen peroxide reductase (thioredoxin) (rxn09296_c0), EC 1.11.1.-
   H2O2 + trdrd -> 2 H2O + trdox  (cytosol)
   Genes: BB050_RS14500 and trxA and BB050_RS16290 and BB050_RS04865 and BB050_RS09600 and BB050_RS02560

195. 2-Acetolactate pyruvate-lyase (carboxylating) (rxn02185_c0), EC 2.2.1.6
   TPP + ALCTT <-> Pyruvate + 2-Hydroxyethyl-ThPP  (cytosol)
   Genes: BB050_RS17520 and ilvN and ilvB

196. (S)-2-Aceto-2-hydroxybutanoate pyruvate-lyase (carboxylating) (rxn03194_c0), EC 2.2.1.6
   2-Oxobutyrate + 2-Hydroxyethyl-ThPP <-> TPP + 2-Aceto-2-hydroxybutanoate  (cytosol)
   Genes: BB050_RS17520 and ilvN and ilvB